One subsystem of AGORA2 Bacteroides vulgatus PC510, a genome-scale metabolic model of Bacteroides vulgatus PC510, version 2.01: 3 reactions and 6 genes.

- Geranyl diphosphate + H2O <=> (3R)-Linalool + Diphosphate in the cytosol. geranyl-diphosphate diphosphate-lyase [(3R)-linalool-forming], encoded by CUU_RS10875 or WP_004295275.1.
- H2O + NAD+ + trans-Citral <=> Geranic acid + 2 H+ + NADH in the cytosol. geranial:NAD+ oxidoreductase, encoded by CUU_RS08185 or WP_005843608.1.
- 3-Hydroxy-3-(4-methylpent-3-en-1-yl)glutaryl-CoA <=> 7-Methyl-3-oxo-6-octenoyl-CoA + Acetate in the cytosol. 3-hydroxy-3-(4-methylpent-3-en-1-yl)glutaryl-CoA acetate-lyase, encoded by CUU_RS16350 or WP_005839718.1.

Genes: CUU_RS10875, WP_004295275.1, CUU_RS08185, WP_005843608.1, CUU_RS16350, WP_005839718.1

Subsystem: Geraniol degradation